# Pantothenate and CoA biosynthesis - Flavobacterium okayamense
KEGG pathway fok00770
Organism: Flavobacterium okayamense (Prokaryotes > Bacteria > Bacteroidota > Flavobacterium)
Genes are placed on KEGG's reference pathway by orthology. The organism may not use every step.
Only part of this genome's gene assignments is listed here.
Class: Metabolism > Metabolism of cofactors and vitamins

## Coenzyme A biosynthesis, pantothenate => CoA (module M00120, complete in this genome)
1. Pantothenate => D-4'-Phosphopantothenate. ATP + Pantothenate <=> ADP + D-4'-Phosphopantothenate (R03018, EC 2.7.1.33). Catalysed by type III pantothenate kinase: coaX (KK2020170_03710).
2. D-4'-Phosphopantothenate => (R)-4'-Phosphopantothenoyl-L-cysteine. CTP + D-4'-Phosphopantothenate + L-Cysteine <=> CMP + Diphosphate + (R)-4'-Phosphopantothenoyl-L-cysteine (R04231, EC 6.3.2.5). Catalysed by phosphopantothenoylcysteine decarboxylase / phosphopantothenate---cysteine ligase: coaBC (KK2020170_23670).
3. (R)-4'-Phosphopantothenoyl-L-cysteine => Pantetheine 4'-phosphate. (R)-4'-Phosphopantothenoyl-L-cysteine <=> Pantetheine 4'-phosphate + CO2 (R03269, EC 4.1.1.36). Catalysed by phosphopantothenoylcysteine decarboxylase / phosphopantothenate---cysteine ligase: coaBC.
4. Pantetheine 4'-phosphate <=> Dephospho-CoA. ATP + Pantetheine 4'-phosphate <=> Diphosphate + Dephospho-CoA (R03035, EC 2.7.7.3). Catalysed by pantetheine-phosphate adenylyltransferase: coaD (KK2020170_17770).
5. Dephospho-CoA => CoA. ATP + Dephospho-CoA <=> ADP + CoA (R00130, EC 2.7.1.24). Catalysed by dephospho-CoA kinase: coaE (KK2020170_23610).

## Pantothenate biosynthesis, valine/L-aspartate => pantothenate (module M00119, partly present)
1. L-Valine <=> 3-Methyl-2-oxobutanoic acid. Reaction R01214.
2. 3-Methyl-2-oxobutanoic acid => 2-Dehydropantoate. 5,10-Methylenetetrahydrofolate + 3-Methyl-2-oxobutanoic acid + H2O <=> Tetrahydrofolate + 2-Dehydropantoate (R01226, EC 2.1.2.11). Catalysed by 3-methyl-2-oxobutanoate hydroxymethyltransferase: panB (KK2020170_19040).
3. 2-Dehydropantoate <=> (R)-Pantoate. Reaction R02472.
4. New starting compound: L-Aspartate => beta-Alanine. L-Aspartate <=> beta-Alanine + CO2 (R00489, EC 4.1.1.11). Catalysed by aspartate 1-decarboxylase: panD (KK2020170_08470).
5. (R)-Pantoate + beta-Alanine => Pantothenate. ATP + (R)-Pantoate + beta-Alanine <=> AMP + Diphosphate + Pantothenate (R02473, EC 6.3.2.1). Catalysed by pantoate--beta-alanine ligase: panC (KK2020170_08480).

## Further reactions
* Pantetheine => Pantetheine 4'-phosphate. ATP + Pantetheine <=> ADP + Pantetheine 4'-phosphate (R02971, EC 2.7.1.33). Catalysed by type III pantothenate kinase: coaX.
* N-((R)-Pantothenoyl)-L-cysteine => (R)-4'-Phosphopantothenoyl-L-cysteine. ATP + N-((R)-Pantothenoyl)-L-cysteine <=> ADP + (R)-4'-Phosphopantothenoyl-L-cysteine (R04391, EC 2.7.1.33). Catalysed by type III pantothenate kinase: coaX.

## Modules complete in this genome
* Coenzyme A biosynthesis, pantothenate => CoA (M00120)
